# Sap18b
Organism: Mus musculus (translated from human by orthology)
Identifier: E9Q317

Regulation collected from pathway and interaction resources:
Sufu (Suppressor of fused homolog) activates Sap18b [Cui2007, HPRD, NetPath, SIGNOR, SPIKE, SignaLink3, Wang; PMID 11960000, 14611647, 16189514, 23331499]
Binding partners, no direction known: Dlg1 [Cui2007, Wang]; Hdac1 [HPRD, SPIKE, Wang; PMID 9150135, 16189514]; Ikzf1 [HPRD, SPIKE; PMID 10357820, 16189514]; Ints6 [SPIKE, Wang; PMID 17353931]; Nol12 [HPRD, SPIKE; PMID 16169070, 17145710]; Pnn [HINT, IntAct; PMID 22388736, 33961781]; Rbm39 [HINT, HuRI, IntAct, Lit-BM-17; PMID 33961781, 35271311, 22365833, 25416956, 32296183, 16051665]; Rps3a [HPRD, SPIKE; PMID 16169070]; Sap30 [Cui2007, Wang]; Sin3a [HPRD, NetPath, Wang; PMID 11960000]; Tada3 [HPRD, SPIKE; PMID 16169070]; Ube2d1 [Cui2007, Wang]